Isopentenyl diphosphate biosynthesis via DXP pathway in Hymenobacter sedentarius

Class: Isoprenoid biosynthesis. Proteins placed by automatic annotation (unreviewed entries).

Sub-pathway: isopentenyl diphosphate from 1-deoxy-D-xylulose 5-phosphate
Step 1 of 6: 1-deoxy-D-xylulose-5-phosphate reductoisomerase (EC 1.1.1.267). Genes: dxr (AUC43_10075, A0A0U4BYU2)
  2-C-methyl-D-erythritol 4-phosphate + NADP(+) = 1-deoxy-D-xylulose 5-phosphate + NADPH + H(+) [RHEA:13717]
Step 2 of 6: 2-C-methyl-D-erythritol 4-phosphate cytidylyltransferase (EC 2.7.7.60). Genes: ispD (AUC43_07210, A0A0U4BXD1)
  2-C-methyl-D-erythritol 4-phosphate + CTP + H(+) = 4-CDP-2-C-methyl-D-erythritol + diphosphate [RHEA:13429]
Step 3 of 6: 4-(cytidine 5'-diphospho)-2-C-methyl-D-erythritol kinase (EC 2.7.1.148). Genes: ispE (AUC43_00255, A0A0U4C0I2)
  4-CDP-2-C-methyl-D-erythritol + ATP = 4-CDP-2-C-methyl-D-erythritol 2-phosphate + ADP + H(+) [RHEA:18437]
Step 4 of 6: 2-C-methyl-D-erythritol 2,4-cyclodiphosphate synthase (EC 4.6.1.12). Genes: ispF (AUC43_03580, A0A0U4BVG3)
  4-CDP-2-C-methyl-D-erythritol 2-phosphate = 2-C-methyl-D-erythritol 2,4-cyclic diphosphate + CMP [RHEA:23864]
Step 5 of 6: (E)-4-hydroxy-3-methylbut-2-enyl-diphosphate synthase (flavodoxin) (EC 1.17.7.3); (E)-4-hydroxy-3-methylbut-2-enyl-diphosphate synthase (ferredoxin) (EC 1.17.7.1). Genes: ispG (AUC43_14910, A0A0U4ARQ2)
  (2E)-4-hydroxy-3-methylbut-2-enyl diphosphate + oxidized [flavodoxin] + H2O + 2 H(+) = 2-C-methyl-D-erythritol 2,4-cyclic diphosphate + reduced [flavodoxin] [RHEA:43604]
  (2E)-4-hydroxy-3-methylbut-2-enyl diphosphate + 2 oxidized [2Fe-2S]-[ferredoxin] + H2O = 2-C-methyl-D-erythritol 2,4-cyclic diphosphate + 2 reduced [2Fe-2S]-[ferredoxin] + H(+) [RHEA:26119]
Step 6 of 6: 4-hydroxy-3-methylbut-2-enyl diphosphate reductase (EC 1.17.7.4). Genes: ispH (AUC43_16275, A0A0U4BSU6)
  isopentenyl diphosphate + 2 oxidized [2Fe-2S]-[ferredoxin] + H2O = (2E)-4-hydroxy-3-methylbut-2-enyl diphosphate + 2 reduced [2Fe-2S]-[ferredoxin] + 2 H(+) [RHEA:24488]
  dimethylallyl diphosphate + 2 oxidized [2Fe-2S]-[ferredoxin] + H2O = (2E)-4-hydroxy-3-methylbut-2-enyl diphosphate + 2 reduced [2Fe-2S]-[ferredoxin] + 2 H(+) [RHEA:24825]
Step 6 of 6: 4-hydroxy-3-methylbut-2-enyl diphosphate reductase (EC 1.17.7.4). Genes: ispH (AUC43_00725, A0A0U4A6B6)
  dimethylallyl diphosphate + 2 oxidized [2Fe-2S]-[ferredoxin] + H2O = (2E)-4-hydroxy-3-methylbut-2-enyl diphosphate + 2 reduced [2Fe-2S]-[ferredoxin] + 2 H(+) [RHEA:24825]
  isopentenyl diphosphate + 2 oxidized [2Fe-2S]-[ferredoxin] + H2O = (2E)-4-hydroxy-3-methylbut-2-enyl diphosphate + 2 reduced [2Fe-2S]-[ferredoxin] + 2 H(+) [RHEA:24488]
